Pathway: Carotenoid biosynthesis - Halorussus vallis
KEGG pathway haxy00906
Organism: Halorussus vallis (Prokaryotes > Archaea > Methanobacteriota > Halorussus)
Projected from a reference pathway through KEGG orthologs, so not all of it need apply to this organism.
Class: Metabolism > Metabolism of terpenoids and polyketides

[Bacterioruberin biosynthesis, archaea, lycopene => bacterioruberin (module M01041, partly present)]
1. Lycopene => Dihydroisopentenyldehydrorhodopin. Dimethylallyl diphosphate + Lycopene + H2O <=> Dihydroisopentenyldehydrorhodopin + Diphosphate (R12285, EC 2.5.1.150). Catalysed by lycopene elongase/hydratase (dihydrobisanhydrobacterioruberin-forming): NGM07_00975.
2. Dihydroisopentenyldehydrorhodopin => Isopentenyldehydrorhodopin. Reaction R12708. No gene is listed for this step.
3. Isopentenyldehydrorhodopin => Dihydrobisanhydrobacterioruberin. Dimethylallyl diphosphate + Isopentenyldehydrorhodopin + H2O <=> Dihydrobisanhydrobacterioruberin + Diphosphate (R12286, EC 2.5.1.150). Catalysed by lycopene elongase/hydratase (dihydrobisanhydrobacterioruberin-forming): NGM07_00975.
4. Dihydrobisanhydrobacterioruberin => Bisanhydrobacterioruberin. Reaction R12709. No gene is listed for this step.
5. Bisanhydrobacterioruberin => Monoanhydrobacterioruberin. Monoanhydrobacterioruberin <=> Bisanhydrobacterioruberin + H2O (R12712, EC 4.2.1.161). Catalysed by bisanhydrobacterioruberin hydratase: NGM07_00970.
6. Monoanhydrobacterioruberin => Bacterioruberin. Bacterioruberin <=> Monoanhydrobacterioruberin + H2O (R12711, EC 4.2.1.161). Catalysed by bisanhydrobacterioruberin hydratase: NGM07_00970.

[Further reactions]
Geranylgeranyl diphosphate => Prephytoene diphosphate. 2 Geranylgeranyl diphosphate <=> Diphosphate + Prephytoene diphosphate (R02065, EC 2.5.1.32). Catalysed by 15-cis-phytoene synthase: NGM07_00960.
Prephytoene diphosphate => 15-cis-Phytoene. Prephytoene diphosphate <=> Diphosphate + 15-cis-Phytoene (R04218, EC 2.5.1.32). Catalysed by 15-cis-phytoene synthase: NGM07_00960.
Prephytoene diphosphate => 15-cis-Phytoene. Prephytoene diphosphate <=> all-trans-Phytoene + Diphosphate (R07270, EC 2.5.1.32). Catalysed by 15-cis-phytoene synthase: NGM07_00960.
